Protein modification > protein folding
Triticum dicoccoides, MapMan bin assignment (PLAZA 5.0)

Identifier: 18.13
Parent bin: Protein modification
Child terms with annotated genes: Protein modification > protein folding > protein folding catalyst (Cyclophilin) (38); Protein modification > protein folding > protein folding catalyst (FKBP) (36); Protein modification > protein folding > nascent polypeptide chaperone (TF) (2); Protein modification > protein folding > peptidyl-prolyl isomerase (Parvulin) (9)

Protein modification > protein folding > protein folding catalyst (Cyclophilin) (38):
TRIDC2BG030560, LOC119332223, LOC119340438, TRIDC6AG059570, TRIDC7AG007140, LOC119324792, TRIDC3BG030560, TRIDC2AG026110, TRIDC7AG021790, LOC119337980, TRIDC6AG025810, TRIDC5AG048530, TRIDC3AG020290, TRIDC4AG062760, LOC119294451, LOC119363671, TRIDC5BG052470, LOC119317919, TRIDC7AG036430, TRIDC7AG057180, LOC119303746, TRIDC1AG000840, TRIDC7BG049630, TRIDC3BG035740, TRIDC4BG044950,
LOC119287227, LOC119284818, LOC119268255, LOC119322314, TRIDC1BG001550, LOC119338887, TRIDC7BG031790, LOC119312432, LOC119314513, TRIDC7AG038790, TRIDC6BG070590, LOC119354452, TRIDC6BG012730

Protein modification > protein folding > protein folding catalyst (FKBP) (36):
TRIDC3AG059830, TRIDC5BG043690, TRIDC7BG024260, LOC119302149, LOC119317923, LOC119354893, LOC119361959, TRIDC5AG019610, LOC119347227, LOC119364039, LOC119270061, TRIDC7AG033300, TRIDC7BG061560, TRIDC1AG042210, TRIDC4BG006840, TRIDC6BG025600, LOC119301055, TRIDC5BG023220, TRIDC1AG027960, TRIDC3BG067640, TRIDC6BG055010, TRIDC7AG034890, TRIDC6AG006100, TRIDC6AG022950, TRIDC2AG005770,
LOC119310960, TRIDC4AG042120, LOC119355275, TRIDC7AG067670, LOC119308577, LOC119300819, TRIDC6AG019570, TRIDC6AG045670, TRIDC6BG053280, TRIDC1BG032200, TRIDC7BG026200

Protein modification > protein folding > nascent polypeptide chaperone (TF) (2):
TRIDC7AG028340 TRIDC7BG020160

Protein modification > protein folding > peptidyl-prolyl isomerase (Parvulin) (9):
TRIDC2AG069340, TRIDC2AG000780, TRIDC2BG075010, TRIDC2BG000800, TRIDC2AG011290, TRIDC5AG036500, TRIDC2BG014100, LOC119333848, TRIDC5BG038500
